Organism: Indolivaga macrotermitis. Proteins placed by automatic annotation (unreviewed entries).

Sub-pathway: (R)-pantoate from 3-methyl-2-oxobutanoate
Step 1 of 2: 3-methyl-2-oxobutanoate hydroxymethyltransferase (EC 2.1.2.11). Genes: panB (SAMN05444362_108133, A0A1M5DAV2)
  (6R)-5,10-methylene-5,6,7,8-tetrahydrofolate + 3-methyl-2-oxobutanoate + H2O = 2-dehydropantoate + (6S)-5,6,7,8-tetrahydrofolate [RHEA:11824]
Step 2 of 2: 2-dehydropantoate 2-reductase (EC 1.1.1.169). Genes: SAMN05444362_107186 (A0A1M5CIU3)
  (R)-pantoate + NADP(+) = 2-dehydropantoate + NADPH + H(+) [RHEA:16233]

Sub-pathway: beta-alanine from L-aspartate
Step 1 of 1: aspartate 1-decarboxylase (EC 4.1.1.11). Genes: panD (SAMN05444362_11331, A0A1M5G2C6)
  L-aspartate + H(+) = beta-alanine + CO2 [RHEA:19497]

Sub-pathway: (R)-pantothenate from (R)-pantoate and beta-alanine
Step 1 of 1: pantoate--beta-alanine ligase (AMP-forming) (EC 6.3.2.1). Genes: panC (SAMN05444362_11332, A0A1M5G2U0)
  (R)-pantoate + beta-alanine + ATP = (R)-pantothenate + AMP + diphosphate + H(+) [RHEA:10912]

Pathway: (R)-pantothenate biosynthesis (cofactor biosynthesis) in Indolivaga macrotermitis.
